Organism: Trabulsiella guamensis ATCC 49490. Proteins placed by automatic annotation (unreviewed entries).

Sub-pathway: sulfite from sulfate
Step 1 of 3: sulfate adenylyltransferase (EC 2.7.7.4). Genes: cysN (GTGU_02578, A0A085A882), cysD (GTGU_02579, A0A085A883)
  sulfate + ATP + H(+) = adenosine 5'-phosphosulfate + diphosphate [RHEA:18133]
Step 2 of 3: adenylyl-sulfate kinase (EC 2.7.1.25). Genes: cysC (GTGU_02577, A0A085A881)
  adenosine 5'-phosphosulfate + ATP = 3'-phosphoadenylyl sulfate + ADP + H(+) [RHEA:24152]
Step 3 of 3: phosphoadenylyl-sulfate reductase (thioredoxin) (EC 1.8.4.8). Genes: cysH (GTGU_02581, A0A085A885)
  [thioredoxin]-disulfide + sulfite + adenosine 3',5'-bisphosphate + 2 H(+) = [thioredoxin]-dithiol + 3'-phosphoadenylyl sulfate [RHEA:11724]

Sub-pathway: hydrogen sulfide from sulfite (NADPH route)
Step 1 of 1: assimilatory sulfite reductase (NADPH) (EC 1.8.1.2). Genes: cysI (GTGU_02582, A0A085A886), cysJ (GTGU_02583, A0A085A887)
  hydrogen sulfide + 3 NADP(+) + 3 H2O = sulfite + 3 NADPH + 4 H(+) [RHEA:13801]

Pathway: hydrogen sulfide biosynthesis (sulfur metabolism) in Trabulsiella guamensis ATCC 49490.
